A KEGG organism pathway
Organism: Engelhardtia mirabilis (Prokaryotes > Bacteria > Planctomycetota > Engelhardtia)
Genes are placed on KEGG's reference pathway by orthology. The organism may not use every step.
Only part of this genome's gene assignments is listed here.

Genes
  pabA (Pla133_31820): anthranilate synthase component II [K01658; EC 4.1.3.27]
  fadD (Pla133_34630): long-chain-fatty-acid---CoA ligase [K01897; EC 6.2.1.3]
  oppD_2 (Pla133_17340): peptide/nickel transport system ATP-binding protein [K02031]
  appA (Pla133_17310): peptide/nickel transport system substrate-binding protein [K02035]
  cysA_1 (Pla133_29820): putative spermidine/putrescine transport system ATP-binding protein [K02052]
  secY (Pla133_39270): preprotein translocase subunit SecY [K03076]
  ffh (Pla133_30510): signal recognition particle subunit SRP54 [K03106; EC 3.6.5.4]
  ftsY (Pla133_41580): fused signal recognition particle receptor [K03110]
  yidC (Pla133_21420): YidC/Oxa1 family membrane protein insertase [K03217]
  oppF_1 (Pla133_17260): oligopeptide transport system ATP-binding protein [K10823]
  ribD (Pla133_30630): diaminohydroxyphosphoribosylaminopyrimidine deaminase / 5-amino-6-(5-phosphoribosylamino)uracil reductase [K11752; EC 3.5.4.26, 1.1.1.193]
  oppA (Pla133_17300): oligopeptide transport system substrate-binding protein [K15580]
  oppB (Pla133_17290): oligopeptide transport system permease protein [K15581]
  oppD_1 (Pla133_17270): oligopeptide transport system ATP-binding protein [K15583]
  oprM (Pla133_16460): outer membrane protein, multidrug efflux system [K18139]

The pathway described above: Quorum sensing - Engelhardtia mirabilis
KEGG pathway pbap02024
Class: Cellular Processes > Cellular community - prokaryotes

Quorum sensing (QS) is a regulatory system that allows bacteria to share information about cell density and adjust gene expression accordingly. All QS bacteria produce and release chemical signal molecules called autoinducers (AIs) that increase in concentration as a function of cell density. The most commonly studied AIs belong to one of the following three categories: acylated homoserine lactones, also referred to as AI-1, used by Gram-negative bacteria; peptide signals, used by Gram-positive bacteria; and AI-2, used by both Gram-negative and Gram-positive bacteria. QS can be divided into at least 4 steps: production of AIs by the bacterial cell; release of AIs, either actively or passively, into the surrounding environment; recognition of AIs by specific receptors; and leading to changes in gene regulation once they exceed a threshold concentration. The processes controlled by QS include virulence, competence, conjugation, antibiotic production, motility, sporulation, and biofilm formation.
